Organism: Amaranthus hypochondriacus
Source: AhypochondriacusCyc enzyme list, placed on PMN pathways by enzyme name (computationally predicted pathway/genome database)

Reaction steps:
1. H2O + L-arginine => urea + L-ornithine (EC 3.5.3.1)
   enzyme: arginase, encoded by AH022280, AH009124
2. L-ornithine + 2-oxoglutarate => L-glutamate + L-glutamate 5-semialdehyde (EC 2.6.1.13)
   enzyme: ornithine aminotransferase, encoded by AH014703
3. L-glutamate 5-semialdehyde + H2O + NAD+ => L-glutamate + NADH + 2 H+ (EC 1.2.1.88)
   enzyme: 1-pyrroline-5-carboxylate dehydrogenase, encoded by AH022717, AH022993, AH016447, AH017617, AH023810

Genes (8): AH022280, AH009124, AH014703, AH022717, AH022993, AH016447, AH017617, AH023810

This is the pathway L-arginine degradation I (arginase pathway)

Identifier: ARGASEDEG-PWY
Synonyms: L-arginase degradative pathway; L-glutamate biosynthesis
Pathway class: L-arginine Degradation; L-glutamate Biosynthesis
Evidence in the reference record: computational

Summary (from the reference record of this pathway):
General Background Arginase-mediated L-arginine degradation is widely distributed in the biosphere, and is found in all primary kingdoms [PMID 8759304]. The first step in this process, catalyzed by the enzyme arginase, is the hydrolysis of L-arginine to form L-ornithine and urea. There are many variations of the arginase pathway, since the fate of the products of the arginase reaction may be different in different organisms. Variants of arginase-based L-arginine-degradation pathways include arginine degradation I (arginase pathway), arginine degradation VI (arginase 2 pathway), and arginine degradation VII (arginase 3 pathway). About This Pathway This variant is the "classical" arginase pathway, having the widest distribution. The pathway is found in mammals as well as many bacteria. In this pathway L-arginine is converted into L-glutamate in a series of three steps; following the initial step, catalyzed by arginase, L-ornithine is converted to L-glutamate γ-semialdehyde by ornithine aminotransferase (OAT). L-glutamate γ-semialdehyde undergoes a spontaneous conversion to (S)-1-pyrroline-5-carboxylate, which is then converted in the third step, catalyzed by Δ-1-pyrroline-5-carboxylate dehydrogenase, to L-glutamate. In a subsequent step glutamate dehydrogenase (GDH) removes the amino group from L-glutamate, generating 2-oxoglutarate, which is fed to the TCA cycle (see glutamate degradation I). Such conversion into L-glutamate is a common route for the degradation of amino acids, including L-glutamine, L-histidine, and L-proline (see the pathways glutamine degradation I, histidine degradation I and proline degradation). In mammals, the enzymes catalyzing the reactions of this pathway are present in the mitochondrial matrix. There are two isoforms of mammalian arginases - a mitochondrial form, including the humane arginase type 2, and a cytosolic form, which includes the human arginase type 1. The cytosolic arginases, however, are believed to be involved mostly in the urea cycle (see urea cycle) [PMID 6408859], although this notion has been questioned [PMID 15050972]. Human arginases were found in many tissues, including kidney and prostate, brain, skeletal muscle, placenta, lung, mammary gland, macrophage, uterus, testis, and gut [PMID 9256072, 15050972]. In prokaryotes, this pathway is used for the catabolism of L-arginine as either a carbon or a nitrogen source. Arginases have been detected in and characterized from several species, including bacilii [PMID 2029528, 7540694], agrobacteria [PMID 3758074, 3957872], cyanobacteria [PMID 100070, 10648527], Proteus spp. [PMID 4579440], Thermus aquaticus [PMID 64178], and mycobacteria [PMID 13192096]. However, in most of these cases the fate of L-ornithine is not known [PMID 3534538]. In some cases L-arginine can can be utilized by the organism as both carbon and nitrogen source, while in others it is used only as a nitrogen source. In addition, some organisms possess the enzyme urease, which converts the urea formed by arginase into carbon monoxide and ammonia, a favorite nitrogen source. In some strains, such as Bacillus licheniformis, the pathway is subject to strong catabolite repression during growth on glucose [PMID 5674049]. In some strains, the pathway is also subject to nitrogen catabolite repression. Such regulation is species specific and is not universal [PMID 6124533]. Although this pathway was not originally believed to act in plants, later studies provided evidence for its existence [PMID 18419821, 18621980]. For example, in Pinus sylvestris (Scots pine), this pathway appears to be required to provide the glutamate that is needed for glutamine biosynthesis during the early stages of seed germination [PMID 18621980]. However, further work will be required to determine if this is the only pathway that operates in plants, or whether additional pathways such as arginine degradation VI (arginase 2 pathway) can also contribute to arginine degradation [PMID 18419821, 9576796].
